Organism: Mus musculus (translated from human by orthology)
Evidence: text mining, prediction, high-throughput screens or automatic expansion of pathway diagrams; not curated as such by hand

Text-mined or predicted regulation:
Esr1 (Estrogen receptor) induces transcription of [this gene product] [ExTRI; PMID 16731779]
Mef2a (Myocyte-specific enhancer factor 2A) induces transcription of [this gene product] [ExTRI; PMID 10652194]
Transcription factors without a cited paper, each regulates transcription of [this gene product]: Ctcf, Foxa1, Gata2 [PAZAR, DoRothEA confidence D]

Target: Clca1
Identifier: Q9D7Z6
Protein name: Calcium-activated chloride channel regulator 1